Organism: Daucus carota
Source: MapMan bin assignment (PLAZA 5.0)

Kinase (1):
DCAR_014474

Dehydrogenase (2):
DCAR_022139, DCAR_002675

Lysine (5):
DCAR_009121, DCAR_009258, DCAR_008564, DCAR_006875, DCAR_002599

Bifunctional homoserine dehydrogenase and kinase (1):
DCAR_003713

Homoserine kinase (1):
DCAR_006270

Methionine (23):
DCAR_001652, DCAR_001729, DCAR_002369, DCAR_002370, DCAR_002712, DCAR_003693, DCAR_009082, DCAR_012288, DCAR_013024, DCAR_013479, DCAR_013636, DCAR_020551, DCAR_020659, DCAR_020992, DCAR_021982, DCAR_023660, DCAR_024757, DCAR_024760, DCAR_025856, DCAR_028937, DCAR_030677, DCAR_030685, DCAR_031912

Threonine (1):
DCAR_007633

Isoleucine (10):
DCAR_005503, DCAR_007493, DCAR_013065, DCAR_014322, DCAR_016705, DCAR_019035, DCAR_021621, DCAR_025831, DCAR_029490, DCAR_031519

MapMan bin: Amino acid metabolism > biosynthesis > aspartate family > aspartate-derived amino acids
Identifier: 4.1.2.2
Parent bin: Amino acid metabolism > biosynthesis > aspartate family
Child terms with annotated genes: Amino acid metabolism > biosynthesis > aspartate family > aspartate-derived amino acids > aspartate kinase (1); Amino acid metabolism > biosynthesis > aspartate family > aspartate-derived amino acids > aspartate-semialdehyde dehydrogenase (2); Amino acid metabolism > biosynthesis > aspartate family > aspartate-derived amino acids > lysine (5); Amino acid metabolism > biosynthesis > aspartate family > aspartate-derived amino acids > bifunctional homoserine dehydrogenase and aspartate kinase (1); Amino acid metabolism > biosynthesis > aspartate family > aspartate-derived amino acids > homoserine kinase (1); Amino acid metabolism > biosynthesis > aspartate family > aspartate-derived amino acids > methionine (23); Amino acid metabolism > biosynthesis > aspartate family > aspartate-derived amino acids > threonine (1); Amino acid metabolism > biosynthesis > aspartate family > aspartate-derived amino acids > isoleucine (10)
